L-phenylalanine biosynthesis in Candidatus Endomicrobiellum trichonymphae

Class: Amino-acid biosynthesis. Proteins placed by automatic annotation (unreviewed entries).

Sub-pathway: phenylpyruvate from prephenate
Step 1 of 1: prephenate dehydratase (EC 4.2.1.51). Genes: ATZ36_10220 (A0A1E5IFN3), ATZ36_10020 (A0A1E5IFT3), ATZ36_10010 (A0A1E5IFU3), ATZ36_10030 (A0A1E5IFY0)
  prephenate + H(+) = 3-phenylpyruvate + CO2 + H2O [RHEA:21648]
Step 1 of 1: prephenate dehydratase (EC 4.2.1.51); chorismate mutase (EC 5.4.99.5). Genes: TGRD_536 (B1GYQ6), ATZ36_14645 (A0A1E5ILR6)
  prephenate + H(+) = 3-phenylpyruvate + CO2 + H2O [RHEA:21648]
  chorismate = prephenate [RHEA:13897]
